Herpes simplex virus 1 infection - Podarcis raffonei (Aeolian wall lizard)
KEGG pathway praf05168
Organism: Podarcis raffonei (Aeolian wall lizard) (Eukaryotes > Animals > Reptiles > Squamata)
Genes are placed on KEGG's reference pathway by orthology. The organism may not use every step.
Class: Human Diseases > Infectious disease: viral

Herpes simplex virus 1(HSV-1) is a common human pathogen, which initially infects orofacial mucosal surfaces. The virus replicates in epithelial cells at these sites, causing clinically overt disease characterized by vesicular lesions. HSV-1 then penetrates to the nervous system and establishes latency in sensory neurons. Throughout the lifetime of the host, HSV-1 may reactivate from its latent state and reinitiate a lytic infection cycle. HSV-1 has developed various mechanisms to escape its host innate immune responses and increased its capacity to replicate and to persist. ICP34.5, ICP0, ICP27, Us11 and Vhs (UL41) are the proteins involved in viral interference.

[Interactions and regulation (reference wiring, genes placed by orthology)]
* TNFSF14 activates TNFRSF14.
* TNFRSF14 activates TRAF5/128406935 [TRAF2].
* TRAF5/128406935 [TRAF2] acts indirectly on CHUK/IKBKB/IKBKG (phosphorylation).
* CHUK/IKBKB/IKBKG phosphorylates NFKBIA.
* The complex of ITGA5 + ITGB3 activates SRC.
* SRC activates SYK.
* SYK activates CARD9.
* CARD9 activates IRF3.
* TLR2/128403405 [TLR2] activates MYD88.
* MYD88 activates the complex of IRAK4 + IRAK1 + TRAF6.
* The complex of IRAK4 + IRAK1 + TRAF6 activates CHUK and the complex of TAB1/TAB2 + MAP3K7.
* The complex of TAB1/TAB2 + MAP3K7 activates CHUK/IKBKB/IKBKG.
* CHUK activates IRF7.
* NFKB1/RELA induces expression of BIRC2, NFKB1 and RELA.
* C3 binds C5 and CFP.
* TLR3 activates TICAM1.
* TICAM1 activates the complex of IRAK4 + IRAK1 + TRAF6.
* NFKB1/RELA induces expression of IL1B, IL6 and TNF.
* CGAS/128418781 [CGAS] activates Cyclic GMP-AMP.
* Cyclic GMP-AMP activates STING1.
* STING1 binds TBK1.
* TBK1 activates IRF3/IRF7.
* TRAF3 activates the complex of IKBKE + TBK1.
* The complex of IKBKE + TBK1 activates IRF3/IRF7 by phosphorylation.
* EIF2AK2 phosphorylates EIF2S1.
* 128403870 [OAS] activates 2-5A.
* 2-5A activates RNASEL.
* PPP1CB/PPP1CA/PPP1CC inhibits EIF2S1 by dephosphorylation.
* 128421842 [IFNG] activates IFNGR1/IFNGR2.
* IFNGR1/IFNGR2 binds JAK1/JAK2.
* JAK1/JAK2 activates STAT1 by phosphorylation.
* STAT1 induces expression of EIF2AK2 and 128403870 [OAS].
* IFNAR1/IFNAR2/128412980 [IFNAR2] binds JAK1/TYK2.
* JAK1/TYK2 activates STAT1/STAT2 by phosphorylation.
* STAT1/STAT2 induces expression of EIF2AK2 and 128403870 [OAS].
* SOCS3/128399915 [SOCS3] inhibits JAK1/TYK2.
* IRF9 binds STAT1/STAT2.
* The complex of TAP1/TAP2 + TAPBP binds the complex of PDIA3 + CALR/CALR3/128415778 [CALR].
* The complex of PDIA3 + CALR/CALR3/128415778 [CALR] binds 128409439 [MHC1] group (128409439 [MHC1], 128409440 [MHC1], 128409442 [MHC1], 128409445 [MHC1]).
* 128409439 [MHC1] group binds B2M.
* CD74 binds 128409429 [MHC2] group (128409429 [MHC2], 128409451 [MHC2], 128409463 [MHC2], 128409467 [MHC2], 128409473 [MHC2], 128409474 [MHC2], 128409475 [MHC2], 128409558 [MHC2], 128409559 [MHC2]).
* SRPK1 activates SRSF1 group (SRSF1, SRSF2, SRSF3, SRSF5, SRSF6, SRSF4, SRSF7, SRSF9, 128412256 [SRSF4_5_6]) by phosphorylation.
* SRSF1 group has lost its interaction with NXF1.
* PIK3CB group (PIK3CB, PIK3CA, PIK3CD, PIK3R2, PIK3R3, PIK3R1, 128400189 [PIK3CA_B_D]) activates Phosphatidylinositol-3,4,5-trisphosphate.
* Phosphatidylinositol-3,4,5-trisphosphate activates AKT1/AKT3/AKT2.
* AKT1/AKT3/AKT2 inhibits the complex of TSC1 + TSC2.
* The complex of TSC1 + TSC2 inhibits RHEB.
* RHEB activates MTOR.
* MTOR inhibits EIF4EBP1.
* FASLG activates FAS.
* FAS activates FADD.
* TNF activates 128404957 [TNFRSF1A].
* 128404957 [TNFRSF1A] indirectly activates TRADD.
* TRADD activates FADD.
* BID activates BAX and BAK1.
* BAX activates 128424144 [CYC]/128424254 [CYC].
* 128424144 [CYC]/128424254 [CYC] activates CASP9.
* CASP9 activates CASP3.
* BAK1 activates 128424144 [CYC]/128424254 [CYC].
* BAD inhibits BCL2L1.
* APAF1 activates CASP9.

[Genes]
* 128400189: phosphatidylinositol-4,5-bisphosphate 3-kinase catalytic subunit alpha/beta/delta [K00922; EC 2.7.1.153]
* PIK3CB (128414550): phosphatidylinositol-4,5-bisphosphate 3-kinase catalytic subunit alpha/beta/delta [K00922; EC 2.7.1.153]
* PIK3CA (128414788): phosphatidylinositol-4,5-bisphosphate 3-kinase catalytic subunit alpha/beta/delta [K00922; EC 2.7.1.153]
* PIK3CD (128419776): phosphatidylinositol-4,5-bisphosphate 3-kinase catalytic subunit alpha/beta/delta [K00922; EC 2.7.1.153]
* RNASEL (128415207): ribonuclease L [K01165]
* APAF1 (128422563): apoptotic protease-activating factor [K02084]
* BAD (128403315): Bcl-2-antagonist of cell death [K02158]
* BAX (128399679): apoptosis regulator BAX [K02159]
* CASP3 (128420708): caspase-3 isoform X1 [K02187; EC 3.4.22.56]
* DAXX (128409536): death-associated protein 6 [K02308]
* FADD (128414015): FAS-associated death domain protein [K02373]
* NFKB1 (128421312): nuclear factor NF-kappa-B p105 subunit [K02580]
* PIK3R2 (128405629): phosphoinositide-3-kinase regulatory subunit alpha/beta/delta [K02649]
* PIK3R3 (128415836): phosphoinositide-3-kinase regulatory subunit alpha/beta/delta [K02649]
* PIK3R1 (128423036): phosphoinositide-3-kinase regulatory subunit alpha/beta/delta [K02649]
* TNF (128409138): tumor necrosis factor superfamily, member 2 [K03156]
* 128404957: tumor necrosis factor receptor superfamily member 1A-like [K03158]
* TRADD (128419122): tumor necrosis factor receptor type 1-associated DEATH domain protein [K03171]
* 128406935: TNF receptor-associated factor 2 [K03173; EC 2.3.2.27]
* TRAF3 (128403620): TNF receptor-associated factor 3 [K03174]
* TRAF6 (128416982): TNF receptor-associated factor 6 [K03175; EC 2.3.2.27]
* EIF2S1 (128412530): translation initiation factor 2 subunit 1 [K03237]
* EIF2B1 (128403452): translation initiation factor eIF-2B subunit alpha [K03239]
* EIF2B5 (128414851): translation initiation factor eIF-2B subunit epsilon [K03240]
* EIF2B3 (128415854): translation initiation factor eIF-2B subunit gamma [K03241]
* EIF2B4 (128411546): translation initiation factor eIF-2B subunit delta [K03680]
* EIF2B2 (128409064): translation initiation factor eIF-2B subunit beta [K03754]
* C3 (128405172): complement C3 isoform X1 [K03990]
* C5 (128406532): complement C5 isoform X1 [K03994]
* FASLG (128415181): tumor necrosis factor ligand superfamily member 6 [K04389]
* FAS (128414019): tumor necrosis factor receptor superfamily member 6 [K04390]
* CASP9 (128419609): caspase-9 isoform X1 [K04399; EC 3.4.22.62]
* TAB1 (128421845): TAK1-binding protein 1 [K04403]
* TAB2 (128410637): TAK1-binding protein 2 [K04404]
* MAP3K7 (128410338): mitogen-activated protein kinase kinase kinase 7 isoform X1 [K04427; EC 2.7.11.25]
* JAK2 (128405371): tyrosine-protein kinase JAK2 [K04447; EC 2.7.10.2]
* TP53 (128399324): tumor protein p53 [K04451]
* AKT1 (128398426): RAC-alpha serine\/threonine-protein kinase [K04456; EC 2.7.11.1]
* AKT3 (128410884): RAC-gamma serine\/threonine-protein kinase isoform X1 [K04456; EC 2.7.11.1]
* AKT2 (128418228): RAC-beta serine\/threonine-protein kinase [K04456; EC 2.7.11.1]
* CHUK (128413638): inhibitor of nuclear factor kappa-B kinase subunit alpha [K04467; EC 2.7.11.10]
* IL1B (128418163): interleukin 1 beta [K04519]
* BCL2L1 (128416653): Bcl-2-like 1 (apoptosis regulator Bcl-X) [K04570]
* 128421842: interferon gamma [K04687]
* IRF9 (128400550): interferon regulatory factor 9 [K04693]
* 128399915: suppressor of cytokine signaling 3 [K04696]
* SOCS3 (128407353): suppressor of cytokine signaling 3 [K04696]
* BID (128422332): BH3 interacting domain death agonist [K04726]
* MYD88 (128424222): myeloid differentiation primary response protein MyD88 [K04729]
* IRAK1 (128404699): interleukin-1 receptor-associated kinase 1 isoform X1 [K04730; EC 2.7.11.1]
* IRAK4 (128422052): interleukin-1 receptor-associated kinase 4 isoform X1 [K04733; EC 2.7.11.1]
* NFKBIA (128409816): NF-kappa-B inhibitor alpha [K04734]
* RELA (128404292): transcription factor p65 [K04735]
* IFNAR1 (128412981): interferon receptor 1 [K05130]
* 128412980: interferon receptor 2 [K05131]
* IFNAR2 (128412982): interferon receptor 2 [K05131]
* IFNGR1 (128410577): interferon gamma receptor 1 [K05132]
* IFNGR2 (128412985): interferon gamma receptor 2 [K05133]
* TNFRSF14 (128419678): tumor necrosis factor receptor superfamily member 14 isoform X1 [K05152]
* TLR3 (128420680): toll-like receptor 3 [K05401]
* IL6 (128424368): interleukin 6 [K05405]
* TBK1 (128422043): serine\/threonine-protein kinase TBK1 [K05410; EC 2.7.11.10]
* IRF3 (128400358): interferon regulatory factor 3 [K05411]
* TNFSF14 (128405213): tumor necrosis factor ligand superfamily member 14 [K05477]
* TAP1 (128409344): ATP-binding cassette, subfamily B (MDR/TAP), member 2 [K05653; EC 7.4.2.14]
* TAP2 (128409347): ATP-binding cassette, subfamily B (MDR/TAP), member 3 [K05654; EC 7.4.2.14]
* SRC (128416377): proto-oncogene tyrosine-protein kinase Src isoform X1 [K05704; EC 2.7.10.2]
* TICAM1 (128405893): toll-like receptor adapter molecule 1 [K05842]
* SYK (128423721): tyrosine-protein kinase SYK isoform X1 [K05855; EC 2.7.10.2]
* NECTIN1 (128403103): nectin-1 isoform X1 [K06081]
* PPP1CB (128411028): serine/threonine-protein phosphatase PP1-beta catalytic subunit isoform X1 [K06269; EC 3.1.3.16]
* PPP1CA (128419286): serine/threonine-protein phosphatase PP1-alpha catalytic subunit [K06269; EC 3.1.3.16]
* PPP1CC (128419966): serine/threonine-protein phosphatase PP1-gamma catalytic subunit isoform X1 [K06269; EC 3.1.3.16]
* ITGA5 (128404480): integrin alpha-5 isoform X1 [K06484]
* ITGB3 (128400946): integrin beta-3 [K06493]
* CD74 (128407963): HLA class II histocompatibility antigen gamma chain [K06505]
* NECTIN2 (128418306): nectin-2 isoform X1 [K06531]
* 128409439: H-2 class I histocompatibility antigen, Q9 alpha chain-like [K06751]
* 128409440: H-2 class I histocompatibility antigen, Q9 alpha chain-like isoform X1 [K06751]
* 128409442: H-2 class I histocompatibility antigen, Q9 alpha chain-like [K06751]
* 128409445: H-2 class I histocompatibility antigen, Q9 alpha chain-like [K06751]
* 128409429: HLA class II histocompatibility antigen, DR alpha chain-like [K06752]
* 128409451: LOW QUALITY PROTEIN: H-2 class II histocompatibility antigen, E-S beta chain-like [K06752]
* 128409463: H-2 class II histocompatibility antigen, E-S beta chain-like isoform X1 [K06752]
* 128409467: H-2 class II histocompatibility antigen, E-S beta chain-like isoform X1 [K06752]
* 128409473: H-2 class II histocompatibility antigen, E-S beta chain-like [K06752]
* 128409474: HLA class II histocompatibility antigen, DR alpha chain-like [K06752]
* 128409475: HLA class II histocompatibility antigen, DR alpha chain-like [K06752]
* 128409558: H-2 class II histocompatibility antigen, E-S beta chain-like [K06752]
* 128409559: HLA class II histocompatibility antigen, DR alpha chain-like [K06752]
* MTOR (128419806): serine\/threonine-protein kinase mTOR isoform X1 [K07203; EC 2.7.11.1]
* EIF4EBP1 (128402613): eukaryotic translation initiation factor 4E binding protein 1 [K07205]
* TSC1 (128406259): tuberous sclerosis 1 [K07206]
* TSC2 (128401959): tuberous sclerosis 2 [K07207]
* RHEB (128424208): Ras homolog enriched in brain [K07208]
* IKBKB (128420119): inhibitor of nuclear factor kappa-B kinase subunit beta isoform X1 [K07209; EC 2.7.11.10]
* IKBKG (128404911): NF-kappa-B essential modulator isoform X1 [K07210]
* IKBKE (128416132): inhibitor of nuclear factor kappa-B kinase subunit epsilon isoform X1 [K07211; EC 2.7.11.10]
* 128419747: tyrosine-protein phosphatase non-receptor type 11 [K07293; EC 3.1.3.48]
* PTPN11 (128419923): tyrosine-protein phosphatase non-receptor type 11 [K07293; EC 3.1.3.48]
* B2M (128401709): beta-2-microglobulin isoform X1 [K08055]
* PDIA3 (128401341): protein disulfide-isomerase A3 [K08056; EC 5.3.4.1]
* CALR (128404652): calreticulin [K08057]
* CALR3 (128405588): calreticulin [K08057]
* 128415778: calreticulin [K08057]
* TAPBP (128408712): TAP binding protein (tapasin) [K08058]
* 128424144: cytochrome c [K08738]
* 128424254: cytochrome c, testis-specific [K08738]
* POU2F3 (128402899): POU domain transcription factor, class 2 [K09364]
* POU2F1 (128412886): POU domain transcription factor, class 2 [K09364]
* POU2F2 (128418339): POU domain transcription factor, class 2 [K09364]
* IRF7 (128416945): interferon regulatory factor 7 [K09447]
* TRAF5 (128411169): TNF receptor-associated factor 5 [K09849]
* 128421238: E3 SUMO-protein ligase PML [K10054; EC 2.3.2.-]
* PML (128421240): E3 SUMO-protein ligase PML [K10054; EC 2.3.2.-]
* 128403405: toll-like receptor 2 [K10159]
* TLR2 (128421069): toll-like receptor 2 [K10159]
* JAK1 (128415636): tyrosine-protein kinase JAK1 [K11217; EC 2.7.10.2]
* TYK2 (128404726): non-receptor tyrosine-protein kinase TYK2 isoform X1 [K11219; EC 2.7.10.2]
* STAT1 (128399344): signal transducer and activator of transcription 1 [K11220]
* STAT2 (128406900): signal transducer and activator of transcription 2 [K11221]
* RIGI (128404984): ATP-dependent RNA helicase DDX58 [K12646; EC 5.6.2.6]
* IFIH1 (128423313): interferon-induced helicase C domain-containing protein 1 [K12647; EC 5.6.2.6]
* STING1 (128416863): stimulator of interferon genes protein [K12654]
* CARD9 (128406544): caspase recruitment domain-containing protein 9 [K12794]
* ALYREF (128407374): THO complex subunit 4 [K12881]
* SRSF1 (128402328): serine/arginine-rich splicing factor 1 [K12890]
* SRSF2 (128407542): serine/arginine-rich splicing factor 2/8 [K12891]
* SRSF3 (128416002): serine/arginine-rich splicing factor 3 [K12892]
* SRSF5 (128412060): serine/arginine-rich splicing factor 4/5/6 [K12893]
* 128412256: serine/arginine-rich splicing factor 4/5/6 [K12893]
* SRSF6 (128416350): serine/arginine-rich splicing factor 4/5/6 [K12893]
* SRSF4 (128418639): serine/arginine-rich splicing factor 4/5/6 [K12893]
* SRSF7 (128411303): serine/arginine-rich splicing factor 7 [K12896]
* BAK1 (128416009): Bcl-2 homologous antagonist/killer [K14021]
* 128403870: 2'-5'-oligoadenylate synthetase [K14216; EC 2.7.7.84]
* NXF1 (128403301): nuclear RNA export factor [K14284]
* HCFC1 (128405226): host cell factor 1 [K14966]
* SRPK1 (128415981): SRSF protein kinase 1 isoform X1 [K15409; EC 2.7.11.1]
* CFP (128404865): complement factor properdin [K15412]
* BIRC2 (128412583): baculoviral IAP repeat-containing protein 2 isoform X1 [K16060]
* EIF2AK2 (128410927): interferon-induced, double-stranded RNA-activated protein kinase isoform X1 [K16195; EC 2.7.11.1]
* CGAS (128410255): cyclic GMP-AMP synthase [K17834; EC 2.7.7.86]
* 128418781: cyclic GMP-AMP synthase [K17834; EC 2.7.7.86]
* SRSF9 (128403347): serine/arginine-rich splicing factor 9 [K21123]
* HCFC2 (128422394): host cell factor 2 [K27390]
